ROS detoxification in Bacteroides sp 1 1 6
Subsystem of AGORA2 Bacteroides sp 1 1 6, a genome-scale metabolic model of Bacteroides sp 1 1 6, version 2.01. It holds 3 reactions and 10 genes.

1. Superoxide Dismutase, EC 1.15.1.1
   2 H+ + 2 superoxide => Hydrogen peroxide + O2  (cytosol)
   Genes: 469586.3.peg.874
   KEGG R00275; MetaNetX MNXR104498

2. hydrogen peroxide reductase (thioredoxin), EC 1.11.1.7
   Hydrogen peroxide + Reduced thioredoxin => 2 H2O + Oxidized thioredoxin  (cytosol)
   Genes: 469586.3.peg.3067 or 469586.3.peg.361 or 469586.3.peg.3674 or 469586.3.peg.4281 or 469586.3.peg.4500 or 469586.3.peg.850
   MetaNetX MNXR84323

3. Hydrogen-Peroxide:Hydrogen-Peroxide Oxidoreductase Ec:1.11.1.6
   2 Hydrogen peroxide => 2 H2O + O2  (cytosol)
   Genes: 469586.3.peg.2807 or 469586.3.peg.3119 or 469586.3.peg.3163
   MetaNetX MNXR1045